Organism: Iodobacter fluviatilis. Proteins placed by automatic annotation (unreviewed entries).

Other members. Genes: acpP (C1H71_06040, A0A7G3G8M3)

Pathway: KDO(2)-lipid A biosynthesis (glycolipid biosynthesis) in Iodobacter fluviatilis.
